LPS core biosynthesis in Leptospira idonii

Class: Bacterial outer membrane biogenesis. Proteins placed by automatic annotation (unreviewed entries).

Member: lipid IVA 3-deoxy-D-manno-octulosonic acid transferase (EC 2.4.99.12). Genes: EHS15_05390 (A0A4R9M4F4)
  lipid IVA (E. coli) + CMP-3-deoxy-beta-D-manno-octulosonate = alpha-Kdo-(2->6)-lipid IVA (E. coli) + CMP + H(+) [RHEA:28066]
